Organism: Physcomitrium patens
Source: MapMan bin assignment (PLAZA 5.0)

Genes assigned to this bin (3):
- LOC112288942 (ubiquitin C-terminal hydrolase 12)
- LOC112284607 (ubiquitin C-terminal hydrolase 12)
- LOC112292428 (ubiquitin C-terminal hydrolase 13)

MapMan bin: Protein homeostasis > ubiquitin-proteasome system > ubiquitin-fold protein deconjugation > ubiquitin deconjugation > UBP deubiquitinase activities > deubiquitinase (UBP12-13)
Identifier: 19.2.3.1.1.5
Parent bin: Protein homeostasis > ubiquitin-proteasome system > ubiquitin-fold protein deconjugation > ubiquitin deconjugation > UBP deubiquitinase activities
